A KEGG organism pathway
Organism: Staphylococcus edaphicus (Prokaryotes > Bacteria > Bacilli > Staphylococcus)
Genes are placed on KEGG's reference pathway by orthology. The organism may not use every step.

## Reaction sequence 1
Step 1: D-Fructose 6-phosphate => D-Glucosamine 6-phosphate. L-Glutamine + D-Fructose 6-phosphate <=> L-Glutamate + D-Glucosamine 6-phosphate (R00768, EC 2.6.1.16). Catalysed by glutamine---fructose-6-phosphate transaminase (isomerizing): glmS (MNY58_03915).
Step 2: D-Glucosamine 6-phosphate <=> alpha-D-Glucosamine 1-phosphate. alpha-D-Glucosamine 1-phosphate <=> D-Glucosamine 6-phosphate (R02060, EC 5.4.2.10). Catalysed by phosphoglucosamine mutase: glmM (MNY58_03890).
Step 3: alpha-D-Glucosamine 1-phosphate => N-Acetyl-alpha-D-glucosamine 1-phosphate. Acetyl-CoA + alpha-D-Glucosamine 1-phosphate <=> CoA + N-Acetyl-alpha-D-glucosamine 1-phosphate (R05332, EC 2.3.1.157). Catalysed by bifunctional UDP-N-acetylglucosamine pyrophosphorylase / glucosamine-1-phosphate N-acetyltransferase: glmU (MNY58_12215).
Step 4: N-Acetyl-alpha-D-glucosamine 1-phosphate => UDP-N-acetyl-alpha-D-glucosamine. UTP + N-Acetyl-alpha-D-glucosamine 1-phosphate <=> Diphosphate + UDP-N-acetyl-alpha-D-glucosamine (R00416, EC 2.7.7.23). Catalysed by bifunctional UDP-N-acetylglucosamine pyrophosphorylase / glucosamine-1-phosphate N-acetyltransferase: glmU.
Step 5: UDP-N-acetyl-alpha-D-glucosamine => UDP-N-acetyl-3-(1-carboxyvinyl)-D-glucosamine. Phosphoenolpyruvate + UDP-N-acetyl-alpha-D-glucosamine <=> UDP-N-acetyl-3-(1-carboxyvinyl)-D-glucosamine + Orthophosphate (R00660, EC 2.5.1.7). Catalysed by UDP-N-acetylglucosamine 1-carboxyvinyltransferase: MNY58_04075, murA (MNY58_04195).
Step 6: UDP-N-acetyl-3-(1-carboxyvinyl)-D-glucosamine => UDP-N-acetylmuramate. UDP-N-acetylmuramate + NAD+ <=> UDP-N-acetyl-3-(1-carboxyvinyl)-D-glucosamine + NADH + H+ (R03191, EC 1.3.1.98). Catalysed by UDP-N-acetylmuramate dehydrogenase: murB (MNY58_10720). Alternatively: UDP-N-acetylmuramate + NADP+ <=> UDP-N-acetyl-3-(1-carboxyvinyl)-D-glucosamine + NADPH + H+ (R03192, EC 1.3.1.98). Catalysed by UDP-N-acetylmuramate dehydrogenase: murB.

## Reaction sequence 2
Step 1: alpha-D-Glucose => alpha-D-Glucose 6-phosphate. ATP + alpha-D-Glucose <=> ADP + alpha-D-Glucose 6-phosphate (R01786, EC 2.7.1.2). Catalysed by glucokinase: MNY58_06805.
Step 2: alpha-D-Glucose 6-phosphate <=> D-Glucose 1-phosphate. D-Glucose 1-phosphate <=> alpha-D-Glucose 6-phosphate (R00959, EC 5.4.2.2). Catalysed by phosphoglucomutase: MNY58_09320.
Step 3: D-Glucose 1-phosphate <=> UDP-glucose. UTP + D-Glucose 1-phosphate <=> Diphosphate + UDP-glucose (R00289, EC 2.7.7.9). Catalysed by UTP--glucose-1-phosphate uridylyltransferase: galU (MNY58_10930).

## Reaction sequence 3
Step 1: alpha-D-Galactose => alpha-D-Galactose 1-phosphate. ATP + alpha-D-Galactose <=> ADP + alpha-D-Galactose 1-phosphate (R01092, EC 2.7.1.6). Catalysed by galactokinase: MNY58_03375.
Step 2: alpha-D-Galactose 1-phosphate <=> UDP-alpha-D-galactose. UDP-glucose + alpha-D-Galactose 1-phosphate <=> D-Glucose 1-phosphate + UDP-alpha-D-galactose (R00955, EC 2.7.7.12). Catalysed by UDPglucose--hexose-1-phosphate uridylyltransferase: galT (MNY58_03385).

## Further reactions
* D-Fructose 6-phosphate <=> D-Mannose 6-phosphate. D-Mannose 6-phosphate <=> D-Fructose 6-phosphate (R00772, EC 5.3.1.8). Catalysed by mannose-6-phosphate isomerase: manA (MNY58_01450), MNY58_03970.
* UDP-glucose <=> UDP-alpha-D-galactose (R00291, EC 5.1.3.2). Catalysed by UDP-glucose 4-epimerase: galE (MNY58_03380).
* D-Glucosamine 6-phosphate => D-Fructose 6-phosphate. D-Glucosamine 6-phosphate + H2O <=> D-Fructose 6-phosphate + Ammonia (R00765, EC 3.5.99.6). Catalysed by glucosamine-6-phosphate deaminase: nagB (MNY58_01330), nagB (MNY58_11555).
* UDP-N-acetyl-alpha-D-glucosamine <=> UDP-N-acetyl-D-mannosamine (R00420, EC 5.1.3.14). Catalysed by UDP-N-acetylglucosamine 2-epimerase (non-hydrolysing): wecB (MNY58_04140).
* N-Acetyl-D-mannosamine 6-phosphate <=> N-Acetyl-D-glucosamine 6-phosphate. N-Acetyl-D-glucosamine 6-phosphate <=> N-Acetyl-D-mannosamine 6-phosphate (R02087, EC 5.1.3.9). Catalysed by N-acylglucosamine-6-phosphate 2-epimerase: MNY58_02030.
* N-Acetyl-D-glucosamine 6-phosphate => D-Glucosamine 6-phosphate. N-Acetyl-D-glucosamine 6-phosphate + H2O <=> D-Glucosamine 6-phosphate + Acetate (R02059, EC 3.5.1.25). Catalysed by N-acetylglucosamine-6-phosphate deacetylase: nagA (MNY58_10905).
* N-Acetyl-D-glucosamine => N-Acetyl-D-glucosamine 6-phosphate. Protein N(pi)-phospho-L-histidine + N-Acetyl-D-glucosamine <=> Protein histidine + N-Acetyl-D-glucosamine 6-phosphate (R05199, EC 2.7.1.193). Catalysed by sugar PTS system EIIA component: MNY58_07365; N-acetylglucosamine PTS system EIICBA or EIICB component: nagE (MNY58_05955).
* Chitosan => D-Glucosaminide. Chitosan + H2O <=> D-Glucosaminide + Chitosan (R02833, EC 3.2.1.132). Catalysed by chitosanase: MNY58_13490.
* Chitobiose => N-Acetyl-D-glucosamine. Chitobiose + H2O <=> 2 N-Acetyl-D-glucosamine (R00022, EC 3.2.1.52). Catalysed by beta-N-acetylhexosaminidase: MNY58_02235.
* N-Acetylmuramic acid 6-phosphate <=> N-Acetyl-D-glucosamine 6-phosphate. (R)-Lactate + N-Acetyl-D-glucosamine 6-phosphate <=> N-Acetylmuramic acid 6-phosphate + H2O (R08555, EC 4.2.1.126). Catalysed by N-acetylmuramic acid 6-phosphate etherase: murQ (MNY58_03210).
* N-Acetylmuramate => N-Acetylmuramic acid 6-phosphate. N-Acetylmuramate + Protein N(pi)-phospho-L-histidine <=> N-Acetylmuramic acid 6-phosphate + Protein histidine (R08559, EC 2.7.1.192). Catalysed by sugar PTS system EIIA component: MNY58_07365.
* alpha-D-Glucose 6-phosphate <=> beta-D-Fructose 6-phosphate (R02740, EC 5.3.1.9). Catalysed by glucose-6-phosphate isomerase: MNY58_09700.
* alpha-D-Glucose 6-phosphate <=> D-Fructose 6-phosphate (R13199, EC 5.3.1.9). Catalysed by glucose-6-phosphate isomerase: MNY58_09700.
* D-Fructose => D-Fructose 6-phosphate. ATP + D-Fructose <=> ADP + D-Fructose 6-phosphate (R00760, EC 2.7.1.4). Catalysed by fructokinase: MNY58_04485.
* D-Glucose => alpha-D-Glucose 6-phosphate. Protein N(pi)-phospho-L-histidine + D-Glucose <=> Protein histidine + alpha-D-Glucose 6-phosphate (R02738, EC 2.7.1.199). Catalysed by sugar PTS system EIIA component: MNY58_07365; maltose/glucose PTS system EIICB component: ptsG (MNY58_01325); glucose PTS system EIICBA or EIICB component: ptsG (MNY58_01870).

The pathway described above: Amino sugar and nucleotide sugar metabolism - Staphylococcus edaphicus
KEGG pathway seda00520
Class: Metabolism > Glycan biosynthesis and metabolism

## Modules complete in this genome
* UDP-Glc biosynthesis, Glc => UDP-Glc (M00549)
* UDP-Gal biosynthesis, Gal => UDP-Gal (M00554)
* UDP-GlcNAc biosynthesis, prokaryotes, Fru-6P => UDP-GlcNAc (M00909)
* UDP-MurNAc biosynthesis, Fru-6P => UDP-MurNAc (M00995)
